Organism: Triticum dicoccoides
Source: MapMan bin assignment (PLAZA 5.0)

Genes assigned to this bin (2):
- TRIDC1BG043440
- TRIDC1AG038190

MapMan bin: External stimuli response > gravity > sensing and signalling > ubiquitin protein ligase (SGR9)
Identifier: 26.3.1.1
Parent bin: External stimuli response > gravity > sensing and signalling
